Organism: Pseudodesulfovibrio piezophilus C1TLV30. Proteins placed by automatic annotation (unreviewed entries).

Sub-pathway: (S)-dihydroorotate from bicarbonate
Step 1 of 3: carbamoyl-phosphate synthase (glutamine-hydrolyzing) (EC 6.3.5.5); glutaminase (EC 3.5.1.2). Genes: carA (BN4_20439, M1WL04)
  hydrogencarbonate + L-glutamine + 2 ATP + H2O = carbamoyl phosphate + L-glutamate + 2 ADP + phosphate + 2 H(+) [RHEA:18633]
  L-glutamine + H2O = L-glutamate + NH4(+) [RHEA:15889]
Step 1 of 3: carbamoyl-phosphate synthase (glutamine-hydrolyzing) (EC 6.3.5.5); carbamoyl-phosphate synthase (ammonia) (EC 6.3.4.16). Genes: carB (BN4_10900, M1WR67)
  hydrogencarbonate + L-glutamine + 2 ATP + H2O = carbamoyl phosphate + L-glutamate + 2 ADP + phosphate + 2 H(+) [RHEA:18633]
  hydrogencarbonate + NH4(+) + 2 ATP = carbamoyl phosphate + 2 ADP + phosphate + 2 H(+) [RHEA:18029]
Step 2 of 3: aspartate carbamoyltransferase (EC 2.1.3.2). Genes: pyrB (BN4_11983, M1WWM5)
  carbamoyl phosphate + L-aspartate = N-carbamoyl-L-aspartate + phosphate + H(+) [RHEA:20013]
Step 3 of 3: dihydroorotase (EC 3.5.2.3). Genes: pyrC (BN4_11984, M1WQW4)
  (S)-dihydroorotate + H2O = N-carbamoyl-L-aspartate + H(+) [RHEA:24296]

Sub-pathway: UMP from orotate
Step 1 of 2: orotate phosphoribosyltransferase (EC 2.4.2.10). Genes: pyrE (BN4_11505, M1WLZ9)
  orotidine 5'-phosphate + diphosphate = orotate + 5-phospho-alpha-D-ribose 1-diphosphate [RHEA:10380]
Step 2 of 2: orotidine-5'-phosphate decarboxylase (EC 4.1.1.23). Genes: pyrF (BN4_20415, M1WUB1)
  orotidine 5'-phosphate + H(+) = UMP + CO2 [RHEA:11596]

Not placed at a step:
Member. Genes: pyrD (BN4_10892, M1WP81)
  (S)-dihydroorotate + A = orotate + AH2 [RHEA:18073]
Member: dihydrouracil dehydrogenase (NAD(+)) (EC 1.3.1.1). Genes: BN4_11187 (M1WPL1)
  5,6-dihydrothymine + NAD(+) = thymine + NADH + H(+) [RHEA:28791]
  5,6-dihydrouracil + NAD(+) = uracil + NADH + H(+) [RHEA:20189]

Pathway: UMP biosynthesis via de novo pathway (pyrimidine metabolism) in Pseudodesulfovibrio piezophilus C1TLV30.
